MapMan bin: RNA processing > pre-mRNA splicing > U2-type-intron-specific major spliceosome > U4/U6 small nuclear ribonucleoprotein particle (snRNP)
Species: Setaria italica
Database: MapMan bin assignment (PLAZA 5.0)
Identifier: 16.2.1.3
Parent bin: RNA processing > pre-mRNA splicing > U2-type-intron-specific major spliceosome
Child terms with annotated genes: RNA processing > pre-mRNA splicing > U2-type-intron-specific major spliceosome > U4/U6 small nuclear ribonucleoprotein particle (snRNP) > protein factor (PRPF3) (1); RNA processing > pre-mRNA splicing > U2-type-intron-specific major spliceosome > U4/U6 small nuclear ribonucleoprotein particle (snRNP) > protein factor (PRPF4) (1); RNA processing > pre-mRNA splicing > U2-type-intron-specific major spliceosome > U4/U6 small nuclear ribonucleoprotein particle (snRNP) > protein factor (PRPF31) (2); RNA processing > pre-mRNA splicing > U2-type-intron-specific major spliceosome > U4/U6 small nuclear ribonucleoprotein particle (snRNP) > protein factor (NHP2L1/SNU13) (3)

RNA processing > pre-mRNA splicing > U2-type-intron-specific major spliceosome > U4/U6 small nuclear ribonucleoprotein particle (snRNP) > protein factor (PRPF3) (1):
- Seita.2G153600

RNA processing > pre-mRNA splicing > U2-type-intron-specific major spliceosome > U4/U6 small nuclear ribonucleoprotein particle (snRNP) > protein factor (PRPF4) (1):
- Seita.9G401600

RNA processing > pre-mRNA splicing > U2-type-intron-specific major spliceosome > U4/U6 small nuclear ribonucleoprotein particle (snRNP) > protein factor (PRPF31) (2):
Seita.5G465000 Seita.7G193400

RNA processing > pre-mRNA splicing > U2-type-intron-specific major spliceosome > U4/U6 small nuclear ribonucleoprotein particle (snRNP) > protein factor (NHP2L1/SNU13) (3):
- Seita.9G473700
- Seita.1G305100
- Seita.4G122000
